L-methionine biosynthesis via salvage pathway in Malikia spinosa

Class: Amino-acid biosynthesis. Proteins placed by automatic annotation (unreviewed entries).

Other members. Genes: C6P61_04165 (A0A2S9KHC8)
